EMBL GEMs Paramesorhizobium deserti A 3 E: Glycerolipid metabolism
Organism: Paramesorhizobium deserti A 3 E
3 reactions and 6 genes.
The model file names no subsystems; reactions are grouped by the subsystem or pathway that their identifiers have in BiGG, VMH, KEGG or MetaCyc, so a group may be only a fragment of its pathway.

reaction | equation | compartment | EC | gene rule | PMID
Alcohol dehydrogenase  glycerol  NADP | D-Glyceraldehyde + H+ + NADPH → Glycerol + NADP+ | cytosol | 1.1.1.72 | WP_068882216.1 or WP_068882222.1 | -
Dihydroxyacetone kinase | ATP + Dihydroxyacetone → ADP + Dihydroxyacetone phosphate + H+ | cytosol | 2.7.1.29 | WP_068882228.1 or WP_068885280.1 | -
D-Glyceraldehyde dehydrogenase | D-Glyceraldehyde + H2O + NAD+ → (R)-Glycerate + 2 H+ + NADH | cytosol | 1.2.1.3 | WP_068883965.1 or WP_068884678.1 | -

Genes: WP_068882216.1, WP_068882222.1, WP_068882228.1, WP_068885280.1, WP_068883965.1, WP_068884678.1